# Vitamin B6 metabolism - Salmonella sp. SSDFZ69
KEGG pathway salz00750
Organism: Salmonella sp. SSDFZ69 (Prokaryotes > Bacteria > Enterobacteria > Salmonella)
Genes are placed on KEGG's reference pathway by orthology. The organism may not use every step.
Class: Metabolism > Metabolism of cofactors and vitamins

Pyridoxal phosphate biosynthesis, erythrose-4P => pyridoxal-P (module M00124, complete in this genome)
Step 1: D-Erythrose 4-phosphate <=> 4-Phospho-D-erythronate. D-Erythrose 4-phosphate + NAD+ + H2O <=> 4-Phospho-D-erythronate + NADH + H+ (R01825, EC 1.2.1.72). Catalysed by D-erythrose 4-phosphate dehydrogenase: EOS98_04025.
Step 2: 4-Phospho-D-erythronate <=> 2-Oxo-3-hydroxy-4-phosphobutanoate. 4-Phospho-D-erythronate + NAD+ <=> 2-Oxo-3-hydroxy-4-phosphobutanoate + NADH + H+ (R04210, EC 1.1.1.290). Catalysed by erythronate-4-phosphate dehydrogenase: pdxB (EOS98_07160).
Step 3: 2-Oxo-3-hydroxy-4-phosphobutanoate <=> O-Phospho-4-hydroxy-L-threonine. O-Phospho-4-hydroxy-L-threonine + 2-Oxoglutarate <=> 2-Oxo-3-hydroxy-4-phosphobutanoate + L-Glutamate (R05085, EC 2.6.1.52). Catalysed by phosphoserine aminotransferase: serC (EOS98_14485).
Step 4: O-Phospho-4-hydroxy-L-threonine => 2-Amino-3-oxo-4-phosphonooxybutyrate. O-Phospho-4-hydroxy-L-threonine + NAD+ <=> 2-Amino-3-oxo-4-phosphonooxybutyrate + NADH + H+ (R05681, EC 1.1.1.262). Catalysed by 4-hydroxythreonine-4-phosphate dehydrogenase: pdxA (EOS98_18780).
Step 5: 2-Amino-3-oxo-4-phosphonooxybutyrate => 3-Amino-2-oxopropyl phosphate. 2-Amino-3-oxo-4-phosphonooxybutyrate <=> 3-Amino-2-oxopropyl phosphate + CO2 (R07406, EC 1.1.1.262). Catalysed by 4-hydroxythreonine-4-phosphate dehydrogenase: pdxA.
Step 6: 3-Amino-2-oxopropyl phosphate => Pyridoxine phosphate. 3-Amino-2-oxopropyl phosphate + 1-Deoxy-D-xylulose 5-phosphate <=> Pyridoxine phosphate + Orthophosphate + 2 H2O (R05838, EC 2.6.99.2). Catalysed by pyridoxine 5-phosphate synthase: EOS98_06055.
Step 7: Pyridoxine phosphate => Pyridoxal phosphate. Pyridoxine phosphate + Oxygen <=> Hydrogen peroxide + Pyridoxal phosphate (R00278, EC 1.4.3.5). Catalysed by pyridoxamine 5'-phosphate oxidase: pdxH (EOS98_12220).

Further reactions
- O-Phospho-4-hydroxy-L-threonine => 4-Hydroxy-L-threonine. O-Phospho-4-hydroxy-L-threonine + H2O <=> 4-Hydroxy-L-threonine + Orthophosphate (R05086, EC 4.2.3.1). Catalysed by threonine synthase: EOS98_19220.
- Pyridoxal => Pyridoxal phosphate. ATP + Pyridoxal <=> ADP + Pyridoxal phosphate (R00174, EC 2.7.1.35). Catalysed by pyridoxine kinase: pdxY (EOS98_12210), EOS98_06790.
- Pyridoxine <=> Pyridoxal. Pyridoxine + Oxygen <=> Pyridoxal + Hydrogen peroxide (R01711, EC 1.4.3.5). Catalysed by pyridoxamine 5'-phosphate oxidase: pdxH.
- Pyridoxine => Pyridoxine phosphate. ATP + Pyridoxine <=> ADP + Pyridoxine phosphate (R01909, EC 2.7.1.35). Catalysed by pyridoxine kinase: pdxY, EOS98_06790.
- Pyridoxamine phosphate => Pyridoxal phosphate. Pyridoxamine phosphate + H2O + Oxygen <=> Pyridoxal phosphate + Ammonia + Hydrogen peroxide (R00277, EC 1.4.3.5). Catalysed by pyridoxamine 5'-phosphate oxidase: pdxH.
- Pyridoxamine <=> Pyridoxal. Pyridoxamine + H2O + Oxygen <=> Pyridoxal + Ammonia + Hydrogen peroxide (R01710, EC 1.4.3.5). Catalysed by pyridoxamine 5'-phosphate oxidase: pdxH.
- Pyridoxamine => Pyridoxamine phosphate. ATP + Pyridoxamine <=> ADP + Pyridoxamine phosphate (R02493, EC 2.7.1.35). Catalysed by pyridoxine kinase: pdxY, EOS98_06790.

Modules complete in this genome
- Pyridoxal phosphate biosynthesis, erythrose-4P => pyridoxal-P (M00124)
